L-phenylalanine biosynthesis in Methanolobus profundi

Class: Amino-acid biosynthesis. Proteins placed by automatic annotation (unreviewed entries).

Sub-pathway: phenylpyruvate from prephenate
Step 1 of 1: prephenate dehydratase (EC 4.2.1.51). Genes: SAMN04488696_0522 (A0A1I4P9C3)
  prephenate + H(+) = 3-phenylpyruvate + CO2 + H2O [RHEA:21648]
